# Ribosome - Streptomyces chengbuensis
KEGG pathway sche03010
Organism: Streptomyces chengbuensis (Prokaryotes > Bacteria > Actinomycetota > Streptomyces)
Derived from the reference map by orthology, which does not show that the pathway is active here.
Class: Genetic Information Processing > Translation

Genes:
QRN89_04990: 16S ribosomal RNA [K01977]
QRN89_07225: 16S ribosomal RNA [K01977]
QRN89_13605: 16S ribosomal RNA [K01977]
QRN89_16560: 16S ribosomal RNA [K01977]
QRN89_19825: 16S ribosomal RNA [K01977]
QRN89_25665: 16S ribosomal RNA [K01977]
QRN89_04985: 23S ribosomal RNA [K01980]
QRN89_07220: 23S ribosomal RNA [K01980]
QRN89_13600: 23S ribosomal RNA [K01980]
QRN89_16555: 23S ribosomal RNA [K01980]
QRN89_19830: 23S ribosomal RNA [K01980]
QRN89_25670: 23S ribosomal RNA [K01980]
rrf (QRN89_04980): (GenBank) 5S ribosomal RNA [K01985]
rrf (QRN89_07215): (GenBank) 5S ribosomal RNA [K01985]
rrf (QRN89_13595): (GenBank) 5S ribosomal RNA [K01985]
rrf (QRN89_16550): (GenBank) 5S ribosomal RNA [K01985]
rrf (QRN89_19835): (GenBank) 5S ribosomal RNA [K01985]
rrf (QRN89_25675): (GenBank) 5S ribosomal RNA [K01985]
rpsA (QRN89_08085): (GenBank) 30S ribosomal protein S1 [K02945]
rpsB (QRN89_25200): (GenBank) 30S ribosomal protein S2 [K02967]
rpsC (QRN89_20715): (GenBank) 30S ribosomal protein S3 [K02982]
rpsD (QRN89_05565): (GenBank) 30S ribosomal protein S4 [K02986]
rpsE (QRN89_20770): (GenBank) 30S ribosomal protein S5 [K02988]
rpsF (QRN89_17555): (GenBank) 30S ribosomal protein S6 [K02990]
rpsG (QRN89_20645): (GenBank) 30S ribosomal protein S7 [K02992]
rpsH (QRN89_20755): (GenBank) 30S ribosomal protein S8 [K02994]
rpsI (QRN89_20860): (GenBank) 30S ribosomal protein S9 [K02996]
rpsJ (QRN89_20680): (GenBank) 30S ribosomal protein S10 [K02946]
rpsK (QRN89_20815): (GenBank) 30S ribosomal protein S11 [K02948]
rpsL (QRN89_20640): (GenBank) 30S ribosomal protein S12 [K02950]
rpsM (QRN89_20810): (GenBank) 30S ribosomal protein S13 [K02952]
rpsN (QRN89_19400): (GenBank) 30S ribosomal protein S14 [K02954]
QRN89_20750: type Z 30S ribosomal protein S14 [K02954]
rpsO (QRN89_25615): (GenBank) 30S ribosomal protein S15 [K02956]
rpsP (QRN89_25115): (GenBank) 30S ribosomal protein S16 [K02959]
rpsQ (QRN89_20730): (GenBank) 30S ribosomal protein S17 [K02961]
rpsR (QRN89_17545): (GenBank) 30S ribosomal protein S18 [K02963]
rpsR (QRN89_19425): (GenBank) 30S ribosomal protein S18 [K02963]
rpsS (QRN89_20705): (GenBank) 30S ribosomal protein S19 [K02965]
rpsT (QRN89_11450): (GenBank) 30S ribosomal protein S20 [K02968]
rplA (QRN89_20610): (GenBank) 50S ribosomal protein L1 [K02863]
rplB (QRN89_20700): (GenBank) 50S ribosomal protein L2 [K02886]
rplC (QRN89_20685): (GenBank) 50S ribosomal protein L3 [K02906]
rplD (QRN89_20690): (GenBank) 50S ribosomal protein L4 [K02926]
rplE (QRN89_20745): (GenBank) 50S ribosomal protein L5 [K02931]
rplF (QRN89_20760): (GenBank) 50S ribosomal protein L6 [K02933]
rplI (QRN89_17540): (GenBank) 50S ribosomal protein L9 [K02939]
rplJ (QRN89_20620): (GenBank) 50S ribosomal protein L10 [K02864]
rplK (QRN89_20605): (GenBank) 50S ribosomal protein L11 [K02867]
rplL (QRN89_20625): (GenBank) 50S ribosomal protein L7/L12 [K02935]
rplM (QRN89_20855): (GenBank) 50S ribosomal protein L13 [K02871]
rplN (QRN89_20735): (GenBank) 50S ribosomal protein L14 [K02874]
rplO (QRN89_20780): (GenBank) 50S ribosomal protein L15 [K02876]
rplP (QRN89_20720): (GenBank) 50S ribosomal protein L16 [K02878]
rplQ (QRN89_20825): (GenBank) 50S ribosomal protein L17 [K02879]
rplR (QRN89_20765): (GenBank) 50S ribosomal protein L18 [K02881]
rplS (QRN89_25135): (GenBank) 50S ribosomal protein L19 [K02884]
rplT (QRN89_06120): (GenBank) 50S ribosomal protein L20 [K02887]
rplU (QRN89_11610): (GenBank) 50S ribosomal protein L21 [K02888]
rplV (QRN89_20710): (GenBank) 50S ribosomal protein L22 [K02890]
rplW (QRN89_20695): (GenBank) 50S ribosomal protein L23 [K02892]
rplX (QRN89_20740): (GenBank) 50S ribosomal protein L24 [K02895]
QRN89_14225: 50S ribosomal protein L25/general stress protein Ctc [K02897]
rpmA (QRN89_11605): (GenBank) 50S ribosomal protein L27 [K02899]
rpmB (QRN89_19405): (GenBank) 50S ribosomal protein L28 [K02902]
rpmB (QRN89_24965): (GenBank) 50S ribosomal protein L28 [K02902]
rpmC (QRN89_20725): (GenBank) 50S ribosomal protein L29 [K02904]
rpmD (QRN89_20775): (GenBank) 50S ribosomal protein L30 [K02907]
QRN89_01830: type
QRN89_19415: type
rpmE (QRN89_23850): (GenBank) 50S ribosomal protein L31 [K02909]
rpmF (QRN89_25000): (GenBank) 50S ribosomal protein L32 [K02911]
rpmF (QRN89_27590): (GenBank) 50S ribosomal protein L32 [K02911]
rpmG (QRN89_19410): (GenBank) 50S ribosomal protein L33 [K02913]
rpmG (QRN89_20560): (GenBank) 50S ribosomal protein L33 [K02913]
rpmG (QRN89_32580): (GenBank) 50S ribosomal protein L33 [K02913]
rpmH (QRN89_17680): (GenBank) 50S ribosomal protein L34 [K02914]
rpmI (QRN89_06125): (GenBank) 50S ribosomal protein L35 [K02916]
rpmJ (QRN89_20805): (GenBank) 50S ribosomal protein L36 [K02919]
ykgO (QRN89_32575): (GenBank) type [K02919]
